Tetrahydrofolate interconversion in Desulfotignum phosphitoxidans DSM 13687

Class: One-carbon metabolism. Proteins placed by automatic annotation (unreviewed entries).

Member: glycine hydroxymethyltransferase (EC 2.1.2.1). Genes: glyA (Dpo_7c01540, S0FUE1)
  (6R)-5,10-methylene-5,6,7,8-tetrahydrofolate + glycine + H2O = (6S)-5,6,7,8-tetrahydrofolate + L-serine [RHEA:15481]
Member: methylenetetrahydrofolate reductase (NADH) (EC 1.5.1.54); methylenetetrahydrofolate reductase [NAD(P)H] (EC 1.5.1.20). Genes: Dpo_12c00710 (S0FRU5), metF (Dpo_12c00930, S0FSZ7), Dpo_5c01590 (S0FX01), yitJ (Dpo_17c00210, S0FZD4), yitJ (Dpo_5c01630, S0G1B5), metF1 (Dpo_1c05590, S0G244), Dpo_12c00640 (S0G256), metF2 (Dpo_1c06060, S0G3I1)
  (6S)-5-methyl-5,6,7,8-tetrahydrofolate + NAD(+) = (6R)-5,10-methylene-5,6,7,8-tetrahydrofolate + NADH + H(+) [RHEA:19821]
Member: formate--tetrahydrofolate ligase (EC 6.3.4.3). Genes: fhs (Dpo_4c02220, S0FY98)
  (6S)-5,6,7,8-tetrahydrofolate + formate + ATP = (6R)-10-formyltetrahydrofolate + ADP + phosphate [RHEA:20221]
Member: methenyltetrahydrofolate cyclohydrolase (EC 3.5.4.9); methylenetetrahydrofolate dehydrogenase (NADP(+)) (EC 1.5.1.5). Genes: folD (Dpo_4c02210, S0G2J1)
  (6R)-5,10-methenyltetrahydrofolate + H2O = (6R)-10-formyltetrahydrofolate + H(+) [RHEA:23700]
  (6R)-5,10-methylene-5,6,7,8-tetrahydrofolate + NADP(+) = (6R)-5,10-methenyltetrahydrofolate + NADPH [RHEA:22812]
